One subsystem of EMBL GEMs Novosphingobium barchaimii LL02, a genome-scale metabolic model of Novosphingobium barchaimii LL02: 3 reactions and 6 genes.
The model file names no subsystems; reactions are grouped by the subsystem or pathway that their identifiers have in BiGG, VMH, KEGG or MetaCyc, so a group may be only a fragment of its pathway.

- Crotonoyl-CoA + H+ + Nicotinamide adenine dinucleotide - reduced → Butanoyl-CoA + Nicotinamide adenine dinucleotide in the cytosol. Acyl-CoA dehydrogenase (butanoyl-CoA) (EC 1.3.99.2), encoded by WP_059149767.1 or WP_059150941.1 or WP_059153144.1.
- H+ + Trans-Hex-2-enoyl-CoA + Nicotinamide adenine dinucleotide - reduced → Hexanoyl-CoA (n-C6:0CoA) + Nicotinamide adenine dinucleotide in the cytosol. Acyl-CoA dehydrogenase (hexanoyl-CoA) (EC 1.3.1.44), encoded by WP_059149767.1 or WP_059150941.1.
- ATP + Coenzyme A + Tetradecanoate (n-C14:0) → AMP + Diphosphate + Tetradecanoyl-CoA (n-C14:0CoA) in the cytosol. Fatty acid  CoA ligase  tetradecanoate, encoded by WP_059150936.1 or WP_059153166.1 or WP_059153513.1.

Genes: WP_059149767.1, WP_059150941.1, WP_059153144.1, WP_059150936.1, WP_059153166.1, WP_059153513.1

Subsystem: Fatty Acid Degradation